Lipid metabolism > fatty acid biosynthesis > fatty acid desaturation > electron supply
Vaccinium macrocarpon, MapMan bin assignment (PLAZA 5.0)

Identifier: 5.1.7.1
Parent bin: Lipid metabolism > fatty acid biosynthesis > fatty acid desaturation
Child terms with annotated genes: Lipid metabolism > fatty acid biosynthesis > fatty acid desaturation > electron supply > NADH:cytochrome-b5 reductase (CBR1) (1); Lipid metabolism > fatty acid biosynthesis > fatty acid desaturation > electron supply > cytochrome electron shuttle hemoprotein (Cyt-b5) (9)

Lipid metabolism > fatty acid biosynthesis > fatty acid desaturation > electron supply > NADH:cytochrome-b5 reductase (CBR1) (1):
vmacro07640

Lipid metabolism > fatty acid biosynthesis > fatty acid desaturation > electron supply > cytochrome electron shuttle hemoprotein (Cyt-b5) (9):
vmacro02759, vmacro04292, vmacro06420, vmacro10148, vmacro14752, vmacro15523, vmacro17043, vmacro20924, vmacro21455
